Protein biosynthesis > ribosome biogenesis > rRNA biosynthesis > ITS1 rRNA removal
Ceratophyllum demersum, MapMan bin assignment (PLAZA 5.0)

Identifier: 17.1.1.8
Parent bin: Protein biosynthesis > ribosome biogenesis > rRNA biosynthesis
Child terms with annotated genes: Protein biosynthesis > ribosome biogenesis > rRNA biosynthesis > ITS1 rRNA removal > assembly factor (BRX1) (3); Protein biosynthesis > ribosome biogenesis > rRNA biosynthesis > ITS1 rRNA removal > pre-rRNA cleavage factor (SLX9) (1); Protein biosynthesis > ribosome biogenesis > rRNA biosynthesis > ITS1 rRNA removal > pre-rRNA processing endonuclease (NOB1) (2)

Protein biosynthesis > ribosome biogenesis > rRNA biosynthesis > ITS1 rRNA removal > assembly factor (BRX1) (3):
- CDE04G2177
- CDE04G2432
- CDE07G1591

Protein biosynthesis > ribosome biogenesis > rRNA biosynthesis > ITS1 rRNA removal > pre-rRNA cleavage factor (SLX9) (1):
- CDE01G0172

Protein biosynthesis > ribosome biogenesis > rRNA biosynthesis > ITS1 rRNA removal > pre-rRNA processing endonuclease (NOB1) (2):
- CDE05G1698
- CDE06G0591
